Organism: Neorhodopirellula pilleata. Proteins placed by automatic annotation (unreviewed entries).

Sub-pathway: L-valine from pyruvate
Step 1 of 4: acetolactate synthase (EC 2.2.1.6). Genes: ilvH (Pla100_48340, A0A5C5ZYY8), ilvG (Pla100_00790, A0A5C6AUP5)
  2 pyruvate + H(+) = (2S)-2-acetolactate + CO2 [RHEA:25249]
Step 2 of 4: ketol-acid reductoisomerase (NADP(+)) (EC 1.1.1.86); ketol-acid reductoisomerase [NAD(P)(+)] (EC 1.1.1.383). Genes: ilvC (Pla100_48330, A0A5C5ZXD6)
  (2R)-2,3-dihydroxy-3-methylbutanoate + NADP(+) = (2S)-2-acetolactate + NADPH + H(+) [RHEA:22068]
  (2R,3R)-2,3-dihydroxy-3-methylpentanoate + NADP(+) = (S)-2-ethyl-2-hydroxy-3-oxobutanoate + NADPH + H(+) [RHEA:13493]
Step 3 of 4: dihydroxy-acid dehydratase (EC 4.2.1.9). Genes: ilvD (Pla100_33810, A0A5C6A874)
  (2R,3R)-2,3-dihydroxy-3-methylpentanoate = (S)-3-methyl-2-oxopentanoate + H2O [RHEA:27694]
  (2R)-2,3-dihydroxy-3-methylbutanoate = 3-methyl-2-oxobutanoate + H2O [RHEA:24809]
Step 4 of 4: branched-chain-amino-acid transaminase (EC 2.6.1.42). Genes: ilvE (Pla100_09170, A0A5C6AWX8)
  L-leucine + 2-oxoglutarate = 4-methyl-2-oxopentanoate + L-glutamate [RHEA:18321]
  L-valine + 2-oxoglutarate = 3-methyl-2-oxobutanoate + L-glutamate [RHEA:24813]
  L-isoleucine + 2-oxoglutarate = (S)-3-methyl-2-oxopentanoate + L-glutamate [RHEA:24801]

Pathway: L-valine biosynthesis (amino-acid biosynthesis) in Neorhodopirellula pilleata.
